Pyrroloquinoline quinone biosynthesis in Chimaeribacter californicus

Class: Cofactor biosynthesis. Proteins placed by automatic annotation (unreviewed entries).

Member: pyrroloquinoline-quinone synthase (EC 1.3.3.11). Genes: pqqC (CYR55_22165, A0A2N5DUJ3)
  6-(2-amino-2-carboxyethyl)-7,8-dioxo-1,2,3,4,7,8-hexahydroquinoline-2,4-dicarboxylate + 3 O2 = pyrroloquinoline quinone + 2 H2O2 + 2 H2O + H(+) [RHEA:10692]
Member: PqqA peptide cyclase (EC 1.21.98.4). Genes: pqqE (CYR55_22175, A0A2N5DUF6)
  [PQQ precursor protein] + S-adenosyl-L-methionine = E-Y cross-linked-[PQQ precursor protein] + 5'-deoxyadenosine + L-methionine + H(+) [RHEA:56836]
Other members. Genes: pqqF (CYR55_22180, A0A2N5DUG0), pqqD (CYR55_22170, A0A2N5DUG6), pqqA (CYR55_22155, A0A2N5DUH3), pqqB (CYR55_22160, A0A2N5DUJ8)
